Pathway: Two-component system - Leptospirillum ferriphilum ML-04
KEGG pathway lfi02020
Organism: Leptospirillum ferriphilum ML-04 (Prokaryotes > Bacteria > Nitrospirota > Leptospirillum)
Derived from the reference map by orthology, which does not show that the pathway is active here.
Class: Environmental Information Processing > Signal transduction

Interactions and regulation (reference wiring, genes placed by orthology)
  Key: -> activation, -| inhibition, => induced expression, =| repressed expression, --- binding, -+- dissociation, ..> indirect effect, -/- lost interaction, ... state change.
  Orthophosphate is linked to LFML04_0895 [phoR] (relation type not given)
  LFML04_0895 [phoR] -> ompR2/LFML04_0894 [phoB1] (phosphorylation)
  LFML04_0348 [cpxR] => LFML04_0347 [degP]
  Potassium cation -> kdpD2
  Nitrogen is linked to LFML04_0057 [ntrY] (relation type not given)
  LFML04_0057 [ntrY] -> LFML04_0058 [ntrX] (phosphorylation)
  LFML04_0058 [ntrX] => LFML04_2279 [nifA]
  LFML04_1857 [glnG]/LFML04_2112 [glnG] => glnA
  the complex of cheA + LFML04_1431 [mcp] group (LFML04_1431 [mcp], LFML04_1475 [mcp], LFML04_0207 [mcp], LFML04_0252 [mcp], LFML04_1704 [mcp], LFML04_2117 [mcp]) + LFML04_0253 [cheW] -> cheY3; LFML04_0251 [cheB]; LFML04_1052 [cheV] (phosphorylation)
  LFML04_0251 [cheB] -| LFML04_1431 [mcp] group (demethylation)
  LFML04_0247 [cheR] -> LFML04_1431 [mcp] group (methylation)
  LFML04_0220 [flrA] => LFML04_0222 [flrB]
  rpoN => LFML04_0222 [flrB]
  cis-11-Methyl-2-dodecenoic acid/12-Methyltetradecanoic acid is linked to LFML04_0754 [rpfC] (relation type not given)
  LFML04_0754 [rpfC] -> LFML04_0755 [rpfG] (phosphorylation)
  LFML04_0754 [rpfC] -+- LFML04_0753 [rpfF]
  LFML04_0755 [rpfG] ..> rpoN
  LFML04_2304 [flgM] -| fliA

Genes
  LFML04_0895: putative multi-sensor signal transduction histidine kinase [K07636; EC 2.7.13.3]
  ompR2 (LFML04_2257): putative two component transcriptional regulator, winged helix family [K07658]
  LFML04_0894: putative two component transcriptional regulator, winged helix family [K07658]
  pstS-1 (LFML04_2514): ABC-type phosphate transport system, periplasmic component [K02040]
  pstS1 (LFML04_2255): ABC-type phosphate transport system, periplasmic component [K02040]
  LFML04_2456: periplasmic phosphate binding protein [K02040]
  LFML04_0348: putative two-component response regulator [K07662]
  LFML04_0347: putative trypsin [K04771; EC 3.4.21.107]
  LFML04_0634: hypothetical protein [K07810]
  LFML04_1788: hypothetical protein [K07810]
  LFML04_1448: secretion protein HlyD [K07798]
  cusB (LFML04_2400): putative secretion protein HlyD [K07798]
  LFML04_0636: secretion protein (HlyD) [K07798]
  LFML04_1790: secretion protein (HlyD) [K07798]
  LFML04_0191: secretion protein (HlyD) [K07798]
  LFML04_0635: heavy metal efflux pump, CzcA family [K07787]
  LFML04_1789: heavy metal efflux pump, CzcA family [K07787]
  fliC1 (LFML04_2297): flagellin [K02406]
  fliC2 (LFML04_2305): flagellin [K02406]
  fliA (LFML04_0246): putative RNA polymerase sigma 70 factor [K02405]
  LFML04_0254: putative flagellar motor component MotA [K02556]
  kdpD2 (LFML04_0561): putative osmosensitive K+ channel signal transduction histidine kinase, sensor subunit (KdpD) [K07646; EC 2.7.13.3]
  LFML04_0552: K+-transporting ATPase, A chain [K01546]
  LFML04_0554: potassium-translocating P-type ATPase, B subunit [K01547; EC 7.2.2.6]
  kdpC (LFML04_0551): K+-transporting ATPase, c chain [K01548]
  dnaA (LFML04_0001): chromosomal replication initiator protein dnaA [K02313]
  LFML04_2300: putative carbon storage regulator (CsrA) [K03563]
  LFML04_0947: nitrogen regulatory protein PII [K04751]
  LFML04_0366: nitrogen regulatory protein PII [K04751]
  LFML04_1857: putative two component, sigma54 specific, transcriptional regulator, Fis family [K07712]
  LFML04_2112: putative response regulator receiver protein [K07712]
  glnA (LFML04_1897): glutamine synthetase [K01915; EC 6.3.1.2]
  LFML04_0057: multi-sensor signal transduction histidine kinase [K13598; EC 2.7.13.3]
  LFML04_0058: putative two component, sigma54 specific, transcriptional regulator, Fis family [K13599]
  LFML04_2279: nif-specific regulatory protein [K02584]
  LFML04_2382: two component,sigma54 specific,transcriptional regulator, Fis family [K07714]
  LFML04_1820: putative two component, sigma54 specific, transcriptional regulator, Fis family [K07714]
  rpoN (LFML04_1138): DNA-directed RNA polymerase specialized sigma subunit, sigma54 [K03092]
  LFML04_0370: putative cytochrome b561 family [K03620]
  LFML04_0247: putative chemotaxis protein methyltransferase CheR [K00575; EC 2.1.1.80]
  LFML04_1431: putative methyl-accepting chemotaxis sensory transducer [K03406]
  LFML04_1475: putative methyl-accepting chemotaxis sensory transducer [K03406]
  LFML04_0207: putative methyl-accepting chemotaxis sensory transducer [K03406]
  LFML04_0252: putative methyl-accepting chemotaxis protein [K03406]
  LFML04_1704: methyl-accepting chemotaxis sensory transducer with Pas/Pac sensor [K03406]
  LFML04_2117: methyl-accepting chemotaxis protein [K03406]
  LFML04_0253: putative chemotaxis protein CheW [K03408]
  cheA (LFML04_0250): putative chemotaxis protein histidine kinase CheA [K03407; EC 2.7.13.3]
  cheY3 (LFML04_0249): putative chemotaxis regulator protein CheY [K03413]
  LFML04_0251: putative chemotaxis regulator CheB [K03412; EC 3.1.1.61, 3.5.1.44]
  LFML04_1052: chemotaxis signal transduction protein, cheV [K03415]
  LFML04_0220: putative sigma-54-specific transcriptional regulator, Fis family [K10941]
  LFML04_0222: putative PAS/PAC sensor signal transduction histidine kinase [K10942; EC 2.7.13.3]
  LFML04_0754: signal transduction histidine kinase [K10715; EC 2.7.13.3]
  LFML04_0755: putative response regulator receiver modulated metal dependent phosphohydrolase [K13815]
  LFML04_1402: cAMP-binding protein, catabolite gene activator [K10914]
  LFML04_0753: putative enoyl-CoA hydratase/isomerase [K13816]
  LFML04_1074: cytochrome b subunit of the bc complex [K00412]
  LFML04_1320: cytochrome c551/c552 [K08738]
  LFML04_1329: cbb3-type cytochrome oxidase, subunit 1 [K00404; EC 7.1.1.9]
  LFML04_1847: cbb3-type cytochrome oxidase, subunit 1 [K00404; EC 7.1.1.9]
  LFML04_1458: cbb3-type cytochrome oxidase, cytochrome c subunit [K00405]
  LFML04_1964: cbb3-type cytochrome oxidase, cytochrome c subunit [K00405]
  cydA (LFML04_0538): cytochrome bd-type quinol oxidase, subunit 1 [K00425; EC 7.1.1.7]
  LFML04_0539: cytochrome bd-type quinol oxidase, subunit 2 [K00426; EC 7.1.1.7]
  LFML04_0540: cyd operon protein (YbgT) [K00424; EC 7.1.1.7]
  LFML04_1133: putative outer membrane efflux protein [K12340]
  LFML04_1187: putative outer membrane efflux protein [K12340]
  LFML04_1547: putative outer membrane efflux protein [K12340]
  LFML04_1551: putative outer membrane efflux protein [K12340]
  LFML04_2380: putative outer membrane efflux protein [K12340]
  LFML04_0791: periplasmic protein involved in polysaccharide export [K01991]
  LFML04_0812: protein-tyrosine-phosphatase [K25307; EC 3.1.3.48]
  LFML04_0793: putative lipopolysaccharide biosynthesis protein [K16692; EC 2.7.10.3]
  LFML04_2304: hypothetical protein [K02398]
